Urea degradation in Chitinimonas taiwanensis DSM 18899

Class: Nitrogen metabolism. Proteins placed by automatic annotation (unreviewed entries).

Sub-pathway: CO(2) and NH(3) from urea (urease route)
Step 1 of 1: urease (EC 3.5.1.5). Genes: ureB (SAMN02745887_02287, A0A1K2HKD5), ureC (SAMN02745887_02286, A0A1K2HKI4), ureA (SAMN02745887_02289, A0A1K2HLV2)
  urea + 2 H2O + H(+) = hydrogencarbonate + 2 NH4(+) [RHEA:20557]
